Carbohydrate metabolism > sorbitol metabolism > aldose 6-phosphate reductase
Lonicera japonica, MapMan bin assignment (PLAZA 5.0)

Identifier: 3.5.1
Parent bin: Carbohydrate metabolism > sorbitol metabolism

Genes assigned to this bin (1):
- Lj5A189T55
